Siroheme biosynthesis in Ephemerocybe angulata

Class: Porphyrin-containing compound metabolism. Proteins placed by automatic annotation (unreviewed entries).

Sub-pathway: sirohydrochlorin from precorrin-2
Step 1 of 1: precorrin-2 dehydrogenase (EC 1.3.1.76). Genes: D9611_004882 (A0A8H5B2X0), DFP72DRAFT_488212 (A0A8H6IGD2)
  precorrin-2 + NAD(+) = sirohydrochlorin + NADH + 2 H(+) [RHEA:15613]
